Gut microbiome atlas model msp_0448: Butanoate metabolism
Organism: unclassified Lachnospiraceae (metagenomic species pangenome msp_0448)
9 reactions.
The model file names no subsystems; reactions are grouped by the subsystem or pathway that their identifiers have in BiGG, VMH, KEGG or MetaCyc, so a group may be only a fragment of its pathway.

reaction | equation | compartment | EC | gene rule | PMID
rxn00869: butyraldehyde:NAD+ oxidoreductase (CoA-acetylating) | NAD + CoA + Butanal → NADH + H+ + Butyryl-CoA | cytosol | 1.2.1.10, 1.2.1.57 | - | -
rxn01201: 4-Hydroxybutanoate:NAD+ oxidoreductase | NADH + H+ + 4-Oxobutanoate → NAD + 4-Hydroxybutanoate | cytosol | 1.1.1.61 | - | -
rxn03641: acetyl-CoA: 4-hydroxybutanoate CoA transferase | Acetyl-CoA + 4-Hydroxybutanoate ⇌ Acetate + 4-Hydroxybutyryl-CoA | cytosol | 2.8.3.- | - | -
rxn03642: 4-hydroxybutyryl-CoA dehydratase | 4-Hydroxybutyryl-CoA ⇌ H2O + 3-Butenoyl-CoA | cytosol | 4.2.1.120 | - | -
rxn02171: Vinylacetyl-CoA delta3-delta2-isomerase | 3-Butenoyl-CoA ⇌ Crotonyl-CoA | cytosol | 5.3.3.3 | - | -
rxn01685: Acetoin:NAD+ oxidoreductase | NADH + H+ + DTYL → NAD + ACTN | cytosol | 1.1.1.5, 1.1.1.4 | - | -
rxn02527 | NADH + H+ + Butanal → NAD + n-Butanol | cytosol | 1.1.1.- | - | -
rxn02528 | NADPH + H+ + Butanal ⇌ NADP + n-Butanol | cytosol | 1.1.1.- | - | -
rxn03468: 3-Butyn-1-al:NAD+ oxidoreductase | H2O + NAD + 3-Butyn-1-al → NADH + 2 H+ + 3-Butynoate | cytosol | 1.2.1.3 | - | -